Organism: Physcomitrium patens
Source: MapMan bin assignment (PLAZA 5.0)

Genes assigned to this bin (2):
- LOC112293481 (protein ZINC INDUCED FACILITATOR-LIKE 1)
- LOC112277428 (protein ZINC INDUCED FACILITATOR-LIKE 1)

MapMan bin: Solute transport > carrier-mediated transport > MFS superfamily > DHA-1 family > metal chelator transporter (ZIF/TOM)
Identifier: 24.2.2.2.1
Parent bin: Solute transport > carrier-mediated transport > MFS superfamily > DHA-1 family
